Organism: Daucus carota subsp. Sativus
Source: CarrotCyc enzyme list, placed on PMN pathways by enzyme name (computationally predicted pathway/genome database)

Reactions in order:
1. a 1,2-diacyl-sn-glycerol 3-diphosphate + H2O => a phosphatidate + phosphate + H+ (EC 3.6.1.75)
   enzyme: diacylglycerol pyrophosphate phosphatase, encoded by DCAR_005127, DCAR_007832
   follows step 5
2. a 1-phosphatidyl-1D-myo-inositol 4,5-bisphosphate + H2O => a 1,2-diacyl-sn-glycerol + D-myo-inositol (1,4,5)-trisphosphate + H+ (EC 3.1.4.11)
   enzyme: 1-phosphatidylinositol-4,5-bisphosphate phosphodiesterase, encoded by DCAR_005889, DCAR_010031, DCAR_010467, DCAR_015414, DCAR_011810, DCAR_024585, DCAR_011811, DCAR_024021, DCAR_028569, DCAR_028850
3. ATP + a 1,2-diacyl-sn-glycerol => H+ + a phosphatidate + ADP (EC 2.7.1.107)
   enzyme: diacylglycerol kinase, encoded by DCAR_019965, DCAR_014102, DCAR_008630, DCAR_014713, DCAR_008696, DCAR_015171, DCAR_014391, DCAR_003634, DCAR_009904, DCAR_012972, DCAR_025885, DCAR_026010, DCAR_009714, DCAR_021124, DCAR_022828
4. a phosphatidylcholine + H2O => a phosphatidate + choline + H+ (EC 3.1.4.4)
   enzyme: phosphatidylcholine cholineesterase, encoded by DCAR_016258, DCAR_006769, DCAR_006218, DCAR_015929, DCAR_000895, DCAR_002487, DCAR_014258, DCAR_011581, DCAR_013895, DCAR_014885, DCAR_025138, DCAR_025506, DCAR_025349, DCAR_026381, DCAR_021333, DCAR_030494
5. a phosphatidate + ATP <=> a 1,2-diacyl-sn-glycerol 3-diphosphate + ADP (EC 2.7.4)
   no enzyme is linked to this step in the database
   follows step 1, 3

Genes (43): DCAR_005127, DCAR_007832, DCAR_005889, DCAR_010031, DCAR_010467, DCAR_015414, DCAR_011810, DCAR_024585, DCAR_011811, DCAR_024021, DCAR_028569, DCAR_028850, DCAR_019965, DCAR_014102, DCAR_008630, DCAR_014713, DCAR_008696, DCAR_015171, DCAR_014391, DCAR_003634, DCAR_009904, DCAR_012972, DCAR_025885, DCAR_026010, DCAR_009714, DCAR_021124, DCAR_022828, DCAR_016258, DCAR_006769, DCAR_006218, DCAR_015929, DCAR_000895, DCAR_002487, DCAR_014258, DCAR_011581, DCAR_013895, DCAR_014885, DCAR_025138, DCAR_025506, DCAR_025349, DCAR_026381, DCAR_021333, DCAR_030494

Pathway name: phosphatidate metabolism, as a signaling molecule

Identifier: PWY-7039
Synonyms: PA metabolism
Pathway class: Phospholipid Biosynthesis
Evidence in the reference record: computational

Summary (from the reference record of this pathway):
Phosphatidate (PA) is an intermediate in structural lipid biosynthesis (see phospholipid biosynthesis II and triacylglycerol biosynthesis). PA has also emerged as an important second messenger in plants as it was known for animals. In plants, PA is rapidly and transiently generated in response to a number of biotic (pathogens) and abiotic (such as cold and salt stress) stimulates (reviewed in [PMID 16023886]). Using a so-called differential labeling method, it was shown that there are two pathways, the phospholipase C and diacylglycerol kinase pathway (PLC pathway), and the phospholipase D pathway (PLD pathway), that generate PA as a signaling molecule in response to environmental signals (reviewed in [PMID 19394438]). In the PLC pathway, phosphatidylinositol-4,5-bisphosphate, derived from phosphatidylinositol, is converted to diacylglycerol which is rapidly phosphorylated to PA. In the PLD pathway, PA is directly formed from structural lipid phosphatidylcholine. The two pathways are differentially activated in response to different stimulates [PMID 16023886]. Once formed, PA can be further converted to diacylglycerol pyrophosphate (DGPP) by PA kinase (reviewed in [PMID 16469533]). This is a possible mechanism in PA attenuation. Interestingly, mammals do not seem to have PA kinase activity.
